MapMan bin: External stimuli response > temperature > cold response > ICE-CBF cold acclimation transcriptional cascade
Species: Hordeum vulgare
Database: MapMan bin assignment (PLAZA 5.0)
Identifier: 26.4.3.4
Parent bin: External stimuli response > temperature > cold response
Child terms with annotated genes: External stimuli response > temperature > cold response > ICE-CBF cold acclimation transcriptional cascade > transcription factor (ICE1/2) (3)

External stimuli response > temperature > cold response > ICE-CBF cold acclimation transcriptional cascade > transcription factor (ICE1/2) (3):
- Horvu_MOREX_3H01G601400
- Horvu_MOREX_4H01G052200
- Horvu_MOREX_7H01G424000
